Organism: Lonicera japonica
Source: MapMan bin assignment (PLAZA 5.0)

Genes assigned to this bin (3):
- Lj4A194T33
- Lj4A194G35
- Lj2C446G3

MapMan bin: Cytoskeleton organisation > actin and tubulin folding > CCT chaperonin folding complex > subunit zeta (CCT6)
Identifier: 20.3.1.6
Parent bin: Cytoskeleton organisation > actin and tubulin folding > CCT chaperonin folding complex
